Pathway: Penicillin and cephalosporin biosynthesis - Alcaligenes faecalis ZD02
KEGG pathway afa00311
Organism: Alcaligenes faecalis ZD02 (Prokaryotes > Bacteria > Betaproteobacteria > Alcaligenes)
Genes are placed on KEGG's reference pathway by orthology. The organism may not use every step.
Class: Metabolism > Biosynthesis of other secondary metabolites

[Reactions]
- Penicillin => 6-Aminopenicillanate. Penicillin + H2O <=> Carboxylate + 6-Aminopenicillanate (R02170, EC 3.5.1.11). Catalysed by penicillin G amidase: UZ73_00795, UZ73_14710.
- Penicillin => Penicilloic acid. Penicillin + H2O <=> Penicilloic acid (R06363, EC 3.5.2.6). Catalysed by beta-lactamase class A: UZ73_02115.
